Organism: Flavobacterium akiainvivens. Proteins placed by automatic annotation (unreviewed entries).

Sub-pathway: CMP-3-deoxy-D-manno-octulosonate from 3-deoxy-D-manno-octulosonate and CTP
Step 1 of 1: 3-deoxy-manno-octulosonate cytidylyltransferase (EC 2.7.7.38). Genes: kdsB (AM493_13600, A0A0M8MIJ9)
  3-deoxy-alpha-D-manno-oct-2-ulosonate + CTP = CMP-3-deoxy-beta-D-manno-octulosonate + diphosphate [RHEA:23448]

Pathway: CMP-3-deoxy-D-manno-octulosonate biosynthesis (nucleotide-sugar biosynthesis) in Flavobacterium akiainvivens.
